A KEGG organism pathway
Organism: Buchnera aphidicola F009 (Myzus persicae) (Prokaryotes > Bacteria > Enterobacteria > Buchnera)
Projected from a reference pathway through KEGG orthologs, so not all of it need apply to this organism.

Interactions and regulation (reference wiring, genes placed by orthology)
* Key: -> activation, -| inhibition, => induced expression, =| repressed expression, --- binding, -+- dissociation, ..> indirect effect, -/- lost interaction, ... state change.
* ptsi -> ptsh (phosphorylation)
* ptsh -> the complex of crr + ptsg; crr; mtla (phosphorylation)
* The complex of crr + ptsg is linked to D-Glucose 6-phosphate (relation type not given)
* crr is linked to Maltose 6'-phosphate/D-Glucose 6-phosphate (relation type not given)
* crr is linked to Arbutin 6-phosphate/Salicin 6-phosphate/6-Phospho-beta-D-glucosyl-(1,4)-D-glucose (relation type not given)
* crr is linked to N-Acetylmuramic acid 6-phosphate (relation type not given)
* crr is linked to alpha,alpha'-Trehalose 6-phosphate (relation type not given)
* mtla is linked to D-Mannitol 1-phosphate (relation type not given)
* D-Glucose is linked to the complex of crr + ptsg (relation type not given)
* Maltose/D-Glucose is linked to crr (relation type not given)
* Arbutin/Salicin/Cellobiose is linked to crr (relation type not given)
* alpha,alpha-Trehalose is linked to crr (relation type not given)
* N-Acetylmuramate is linked to crr (relation type not given)
* Mannitol is linked to mtla (relation type not given)

Genes
* crr (BUMPF009_CDS00527): sugar PTS system EIIA component [K02777; EC 2.7.1.-]
* ptsg (BUMPF009_CDS00240): Ptsg [K02779; EC 2.7.1.199]
* ptsh (BUMPF009_CDS00525): phosphocarrier protein HPr [K02784]
* mtla (BUMPF009_CDS00033): Mtla [K02800; EC 2.7.1.197]
* ptsi (BUMPF009_CDS00526): Ptsi [K08483; EC 2.7.3.9]

This pathway is Phosphotransferase system (PTS) - Buchnera aphidicola F009 (Myzus persicae).
KEGG pathway bapf02060
Class: Environmental Information Processing > Membrane transport

The phosphoenolpyruvate (PEP)-dependent phosphotransferase system (PTS) is a major mechanism used by bacteria for uptake of carbohydrates, particularly hexoses, hexitols, and disaccharides, where the source of energy is from PEP. The PTS consists of two general components, enzyme I (EI) and histidine phosphocarrier protein (HPr), and of membrane-bound sugar specific permeases (enzymes II). Each enzyme II (EII) complex consists of one or two hydrophobic integral membrane domains (domains C and D) and two hydrophilic domains (domains A and B). EII complexes may exist as distinct proteins or as a single multidomain protein. The PTS catalyzes the uptake of carbohydrates and their conversion into their respective phosphoesters during transport. There are four successive phosphoryl transfers in the PTS. Initial autophosphorylation of EI, using PEP as a substrate, is followed by transfer of the phosphoryl group from EI to HPr. EIIA catalyzes the self-phosphoryl transfer from HPr after which the phosphoryl group is transferred to histidine or cysteine residues of EIIB. The sugar is transported through the membrane-bound EIIC and is phosphorylated by the appropriate sugar-specific EIIB.
